Pyrimidine degradation in Ketobacter alkanivorans GI5

Genome GCF_002863865.1 (Gammaproteobacteria); 4 of 7 orthologous groups present.

- RidA, Enamine deaminase RidA (COG0251; EC 3.5.99.10): Kalk_RS10345 (WP_101894172.1, 127 aa)
- NfnB, Malonic semialdehyde reductase (COG0778; EC 1.1.1.298): Kalk_RS02475 (WP_101892701.1, 183 aa), Kalk_RS03885 (WP_101892950.1, 220 aa), Kalk_RS08080 (WP_101893717.1, 229 aa), Kalk_RS10485 (WP_101894199.1, 247 aa), Kalk_RS13310 (WP_101894718.1, 186 aa), Kalk_RS13560 (WP_101894759.1, 278 aa), Kalk_RS15240 (WP_199767929.1, 227 aa)
- YdfG, 3-hydroxy acid dehydrogenase (COG4221; 1.1.1.298;EC 1.1.1.381): Kalk_RS01750 (WP_101892568.1, 276 aa), Kalk_RS05370 (WP_101893227.1, 273 aa), Kalk_RS11945 (WP_101894469.1, 271 aa), Kalk_RS18120 (WP_101895591.1, 2077 aa), Kalk_RS19205 (WP_158643594.1, 252 aa)
- RutF, NADH-flavin reductase (COG1853; EC 1.5.1.42): Kalk_RS07835 (WP_101893665.1, 163 aa)
Not found in this genome: SsuD (COG2141), PncA (COG1335), UraA (COG2233)
